Menaquinone biosynthesis in Sphingomonas hengshuiensis

Class: Quinol/quinone metabolism. Proteins placed by automatic annotation (unreviewed entries).

Sub-pathway: menaquinol from 1,4-dihydroxy-2-naphthoate
Step 2 of 2: demethylmenaquinone methyltransferase (EC 2.1.1.163); 2-methoxy-6-polyprenyl-1,4-benzoquinol methylase (EC 2.1.1.201). Genes: ubiE (TS85_13560, A0A7U4J9A0)
  a 2-demethylmenaquinol + S-adenosyl-L-methionine = a menaquinol + S-adenosyl-L-homocysteine + H(+) [RHEA:42640]
  a 2-methoxy-6-(all-trans-polyprenyl)benzene-1,4-diol + S-adenosyl-L-methionine = a 5-methoxy-2-methyl-3-(all-trans-polyprenyl)benzene-1,4-diol + S-adenosyl-L-homocysteine + H(+) [RHEA:28286]
